One subsystem of AGORA2 Paenibacillus tuaregi DSM 102801, a genome-scale metabolic model of Paenibacillus tuaregi DSM 102801, version 2.01: 12 reactions and 15 genes.
Reactions are grouped by the subsystem they have in other AGORA2 strains.

1. ATP phosphoribosyltransferase, EC 2.4.2.17
   ATP + 5-Phospho-alpha-D-ribose 1-diphosphate => Diphosphate + 1-(5-Phosphoribosyl)-ATP  (cytoplasm)
   Genes: BN6628_RS00815 or BN6628_RS00820
   MetaNetX MNXR68424

2. phosphoribosyl-ATP pyrophosphatase, EC 3.6.1.31
   H2O + 1-(5-Phosphoribosyl)-ATP => H+ + Diphosphate + 1-(5-Phosphoribosyl)-AMP  (cytoplasm)
   Genes: BN6628_RS00850
   MetaNetX MNXR4426

3. phosphoribosyl-AMP cyclohydrolase, EC 3.5.4.19
   H2O + 1-(5-Phosphoribosyl)-AMP => 1-(5-Phosphoribosyl)-5-[(5-phosphoribosylamino)methylideneamino]imidazole-4-carboxamide  (cytoplasm)
   Genes: BN6628_RS00850
   MetaNetX MNXR4424

4. 1-(5-phosphoribosyl)-5-[(5-phosphoribosylamino)methylideneamino)imidazole-4-carboxamide isomerase, EC 5.3.1.16
   1-(5-Phosphoribosyl)-5-[(5-phosphoribosylamino)methylideneamino]imidazole-4-carboxamide <=> 5-[(5-phospho-1-deoxyribulos-1-ylamino)methylideneamino]-1-(5-phosphoribosyl)imidazole-4-carboxamide  (cytoplasm)
   Genes: BN6628_RS00840
   MetaNetX MNXR4439

5. Imidazole-glycerol-3-phosphate synthase, EC 2.4.2.-
   L-glutamine + 5-[(5-phospho-1-deoxyribulos-1-ylamino)methylideneamino]-1-(5-phosphoribosyl)imidazole-4-carboxamide => 5-Amino-1-(5-Phospho-D-ribosyl)imidazole-4-carboxamide + D-erythro-1-(Imidazol-4-yl)glycerol 3-phosphate + L-glutamate + H+  (cytoplasm)
   Genes: BN6628_RS00845 or BN6628_RS00835
   MetaNetX MNXR31741

6. imidazoleglycerol-phosphate dehydratase, EC 4.2.1.19
   D-erythro-1-(Imidazol-4-yl)glycerol 3-phosphate => H2O + 3-(Imidazol-4-yl)-2-oxopropyl phosphate  (cytoplasm)
   Genes: BN6628_RS00830
   MetaNetX MNXR3090

7. Histidinol-phosphate aminotransferase (EC 2.6.1.9)
   2-Oxoglutarate + L-Histidinol phosphate <=> L-glutamate + 3-(Imidazol-4-yl)-2-oxopropyl phosphate  (cytoplasm)
   Genes: BN6628_RS10470 and BN6628_RS10470
   MetaNetX MNXR31722

8. histidinol-phosphatase, EC 3.1.3.15
   H2O + L-Histidinol phosphate => L-Histidinol + phosphate  (cytoplasm)
   Genes: BN6628_RS00855 or BN6628_RS13050 or BN6628_RS19920 or BN6628_RS11815
   MetaNetX MNXR2969

9. L-histidinol:NAD+ oxidoreductase
   L-Histidinol + NAD+ <=> H+ + L-Histidinal + NADH  (cytoplasm)
   Genes: BN6628_RS00825
   MetaNetX MNXR58251

10. L-histidinal:NAD+ oxidoreductase
   H2O + L-Histidinal + NAD+ => 2 H+ + L-histidine + NADH  (cytoplasm)
   Genes: BN6628_RS00825
   MetaNetX MNXR59227

11. Imidazole Acetaldeyde Dehydrogenase, EC 1.2.1.3
   H2O + imidazole-4-acetaldehyde + NAD+ => 2 H+ + imidazol-4-ylacetate + NADH  (cytoplasm)
   Genes: BN6628_RS05320
   Rhea 31062; KEGG R04065; MetaNetX MNXR95745

12. iad[c] amidohydrolase, EC 3.5.1.4
   H2O + Indole-3-acetamide => indole-3-acetate + Ammonium  (cytoplasm)
   Genes: BN6628_RS10735
   MetaNetX MNXR81679

Subsystem: Histidine metabolism